Nuclear receptors meta-pathway
Danio rerio pathway, WikiPathways WP2882
This pathway was inferred from Homo sapiens pathway WP2882.gpml (WP2882_r126680) with a 85.0% conversion rate.
Classified as: transcription factor mediated signaling pathway; regulatory pathway

In the field of molecular biology, nuclear receptors are a class of proteins found within cells that are responsible for sensing steroid and thyroid hormones and certain other molecules. In response, these receptors work with other proteins to regulate the expression of specific genes, thereby controlling the development, homeostasis, and metabolism of the organism.

Nuclear receptors have the ability to directly bind to DNA and regulate the expression of adjacent genes, hence these receptors are classified as transcription factors. The regulation of gene expression by nuclear receptors generally only happens when a ligand is present. More specifically, ligand binding to a nuclear receptor results in a conformational change in the receptor, which, in turn, activates the receptor, resulting in up- or down-regulation of gene expression.

A unique property of nuclear receptors that differentiates them from other classes of receptors is their ability to directly interact with and control the expression of genomic DNA. As a consequence, nuclear receptors play key roles in both embryonic development and adult homeostasis. Nuclear receptors may be classified according to either mechanism or homology.
[From Wikipedia, the free encyclopedia]

How the pathway is wired (the order is not curated; it follows the arrows of the diagram):
1. CAR/PXR Ligand -> nr1i2
2. CAR/PXR Ligand -> nr1h5
3. LXR ligand -> nr1h3
4. nr1h3 -> Ligand [nucleus]
5. nr1h3 -| [fatty acid transport] [nucleus]
6. AhR Ligand -> ahr1a
7. PPAR alpha ligand -> pparab
8. pparab -> PPRE (pparab:rxrab:Ligand:Co-activators complex)
9. pparab -| srebf1 [nucleus]
10. src:aip:ahr1a:hsp90aa1.2:ptges3a complex -> hsp90aa1.2
11. src:aip:ahr1a:hsp90aa1.2:ptges3a complex -> (aip, src, ptges3a)
12. src:aip:ahr1a:hsp90aa1.2:ptges3a complex -> ahr1a:Ligand complex
13. dnajc7:nr1h5:hsp90aa1.2 complex -> hsp90aa1.2
14. dnajc7:nr1h5:hsp90aa1.2 complex -> dnajc7
15. dnajc7:nr1h5:hsp90aa1.2 complex -> nr1h5:Ligand complex
16. nr1h5:Ligand complex -> PBREM (rxrab:nr1h5:Ligand complex)
17. cdc37 -> src:cdc37 complex (dashed line)
18. src -> src
19. src -> LO018309.1 (LOC571431) (dashed line)
20. LO018309.1 (LOC571431) -> [EGFR pathway]
21. [EGFR pathway] -> tnfb [nucleus]
22. tnfb [nucleus] -| cyp1a [nucleus]
23. tnfb [nucleus] -> cyp1b1 [nucleus]
24. ahr1a -> arnt:ahr1a:Ligand complex
25. arnt:ahr1a:Ligand complex -> XRE (arnt:ahr1a:Ligand complex)
26. nr1h3:Ligand complex -> LXRE (nr1h3:Ligand:rxrab complex)
27. arnt [nucleus] is linked to arnt:ahr1a:Ligand complex
28. Co-activators [nucleus] binds PPRE (pparab:rxrab:Ligand:Co-activators complex)
29. ahrra [nucleus] -| XRE (arnt:ahr1a:Ligand complex)
30. nfe2l2a [nucleus] -> nfe2l2a [nucleus]
31. nfe2l2a [nucleus] -> nfe2l2a
32. nr1h3 [nucleus] -> nr1h3 [nucleus]
33. nr1h3 [nucleus] -> nr1h3
34. ER ligand -> esr1
35. esr1 -> esr1:Ligand complex
36. esr1:Ligand complex -> 2xesr1:2xLigand complex
37. 2xesr1:2xLigand complex -> ERE (2xesr1:2xLigand complex)
38. nr1i2 [nucleus] -> nr1i2
39. nr1i2 -> hsp90aa1.2:nr1i2:dnajc7 complex
40. hsp90aa1.2:nr1i2:dnajc7 complex -> hsp90aa1.2
41. hsp90aa1.2:nr1i2:dnajc7 complex -> dnajc7
42. hsp90aa1.2:nr1i2:dnajc7 complex -> nr1i2:Ligand complex
43. nr1i2:Ligand complex -> XRE (rxrab:nr1i2:Ligand complex)
44. nr1h5 [nucleus] -> nr1h5
45. nr1h5 -> nr1h5
46. pparab [nucleus] -> pparab [nucleus]
47. pparab [nucleus] -> pparab
48. rxrab [nucleus] -> rxrab [nucleus]
49. rxrab [nucleus] is linked to PPRE (pparab:rxrab:Ligand:Co-activators complex)
50. rxrab [nucleus] is linked to PBREM (rxrab:nr1h5:Ligand complex)
51. rxrab [nucleus] is linked to XRE (rxrab:nr1i2:Ligand complex)
52. rxrab [nucleus] is linked to LXRE (nr1h3:Ligand:rxrab complex)
53. GR ligand -> nr3c1:hsp90aa1.2:ptges3a complex
54. nr3c1:hsp90aa1.2:ptges3a complex -> nr3c1:Ligand complex
55. nr3c1:hsp90aa1.2:ptges3a complex -> (hsp90aa1.2, ptges3a)
56. nr3c1:Ligand complex -> 2xnr3c1:2xLigand complex
57. 2xnr3c1:2xLigand complex -> Ligand; Ligand; GRE (2xnr3c1 complex)
58. 2xnr3c1:2xLigand complex -| NFKB2 [nucleus]
59. 2xnr3c1:2xLigand complex -| jun [nucleus]
60. 2xnr3c1:2xLigand complex -> nGRE (2xnr3c1:2xLigand complex)
61. VDR ligand -> VDR (vdra)
62. VDR (vdra) -> VDR (vdra):Ligand complex
63. VDR (vdra):Ligand complex -| FXR Target genes [nucleus]
64. VDR (vdra):Ligand complex -> VDRE (VDR (vdra):Ligand:rxrab complex) (with rxrab [nucleus])
65. nr0b2b [nucleus] -| (cyp8b3 (cyp8b1.3), cyp7a1)
66. nfe2l2a:Ligand complex -> ARE (rxrab:Ligand:nfe2l2a complex)
67. FXR ligand -> nr1h4
68. nr1h4 -> nr1h4:Ligand complex
69. nr1h4:Ligand complex -> nr1h4:rxrab:Ligand complex (with rxrab [nucleus])
70. nr1h4:rxrab:Ligand complex -> FXRE (nr1h4:rxrab:Ligand complex)
71. NRF2 ligand -> keap1b:nfe2l2a complex
72. keap1b:nfe2l2a complex -> nfe2l2a [nucleus] + keap1b
73. keap1b:nfe2l2a complex -> degradation

Also drawn, without a connecting line: Coregulators (srpx2, ncoa3, nrip1b, psmc5, ppargc1a, ncoa1, ncoa2); (ktn1, nav3, AMIGO2, nmnat1-rbp7a); (CYP2B6, cyp3c1, [Drug and steroid metabolism]); (TSC22D3 (si:ch211-220e11.3), THBD, CCL20, alox5ap, [Inflammation]); (spry1, tnfaip3, birc2, S100P, gadd45bb, SNAI2, mfge8a, cdkn1cb, [Growth and apoptosis]); (UGT1A3, ugt5a1, ugt1b3, [Phase 2 metabolism]); (cyp1a, cyp1b1, [Drug and steroid metabolism]); (stat3, [Cell proliferation and apoptosis]); (ugt5a1, UGT1A3, ugt1b3, [Phase 2 metabolism]); (slc26a2, slc19a2, MT1IP, STOM, SCNN1A, [Transport]); (CYP2B6, CYP2C9, cyp3c1, [Drug and steroid metabolism]); (pdk4, acox1, gpam, pck1, [Metabolism]); (ugt5a1, [Phase 2 metabolism]); (sertad2b, fgfbp1b, SERPINB9, cul1b, [Growth and apoptosis]); (sult2st3, cyp4t8, alas1, ehhadh, foxo1b); (ABCC3, ABCB1, ABCC2, [Multi-drug resistance]); (hsp90aa1.2, dnajb1b, HSPA1A, SERPINA1, g6pd, hsp90ab1, sqstm1, pgd, CABZ01025780.1, hmox1a); Coregulators (CABZ01090361.1, jun); (cyp3c1, CYP2A6, CYP2B6, gstp2 (gstp1.1), CYP2C9, CYP2C19, [Drug and steroid metabolism]); (cyp3c1, CYP2C9, [Drug and steroid metabolism], CYP2A6, CYP2C19, gstp2 (gstp1.1), CYP2B6); (ccl35.1, ptgs2a, il11b, pde4ba, [Inflammation]); Co-activators; TATA box (ncoa1, ep300b); (abcc4, ABCB1, ABCC2, ABCC3, [Multi-drug resistance]); (b3gnt5a, angptl4, MGAM, etnk2, [Metabolism]); (slc7a11, gpx1a, txn (txnb), sod3a, txnrd3, gsr, FTL, srxn1, GPX2, TXNRD1, fth1b, PRDX6, prdx1, ggt1l2.1, gclc, [Antioxidant proteins], gclm, blvrb); Coregulators (ncoa1, ncoa2, smc1al, CABZ01090361.1, ncoa6, ppargc1a); Coregulators (smarca1, src, gcc1, kat2b, ep300b); (EPHA2, tgfb2, hbegfb, epha3, tgfa, pdgfbb, tgfb1a, hgfb, EGR1, tgfbr2a, fgf13b, si:ch211-79k12.1, nrg1, [Growth factors and receptors]); (slc2a11a, slc2a1b, slc2a6, slc2a10, CABZ01086812.1, ABCC3, abcc5, slc2a11b, SLC2A13 (slc2a13a), SLC2A4, slc2a2, abcc4, slc2a8, slc2a12, slc2a11l, ABCC2, slc2a5, [Transport], slc5a2, slc5a1, slc5a8l, SLC5A10, slc5a9, slc5a6a, slc5a11, slc5a12, slc5a3a, slc5a7a, slc5a8, slc5a5, slc6a2, slc6a1a, slc6a4a, slc6a11b, slc6a9, slc6a6a, SLC6A13, SLC6A14, slc6a3, SLC6A7, slc6a8, slc6a5, SLC6A16, slc6a15, slc6a18, SLC6A20, slc6a17, slc6a19b, SLC39A2, SLC39A1, slc39a4, slc39a10, slc39a9, slc39a6, SLC39A11, SLC39A12, SLC39A3, slc39a7, slc39a8, slc39a5, slc39a13, slc39a14); (ppardb, mafga, [Transcription factors], maff, nfe2l2a); (abcg5, abcg8, [Multi-drug resistance]); (UGT1A3, gstp2 (gstp1.1), ugt1b3, ugt5a1, mgst3a, mgst2, gstt2, GSTT1, GSTP1, [Phase 2 proteins], gstm.3, GSTM4); ([Phase 2 metabolism], ugt1b3, ugt5a1, UGT1A3); (SLCO1B1, foxo1b, cyp4t8, sult2st3); (cyp7a1, fasn, scd); ([Cell proliferation and differentiation], cdkn1bb, jund, igfbp1b, jun, IL2, her6 (hes1)); (cyp7a1, sult2st3); (IL17B, tgfb1a, il12a, il12bb, ifng1r, il1fma, [Inflammation], SERPINB2, mgst1.1); (SDPR, srgn, GPR115, gpr153, lrrc8aa, dnajc15, TNS4, abhd2b, SPINK13, prrg4); (rgs2, fgd4b, edn2, SEC14L1 (si:dkey-237i9.1),
pou5f3, epb41l4b, cdc42ep3, cpeb4a, ppp1r14c, AKAP13, tgfbr3, ankrd1a, dner, [Signal transduction]); (zic2a, bhlhe40, arl8, ackr3b, enc1, plk2a, [Signal transduction]); ehhadh; (CYP2A6, nlgn2b, ptgr1 (ptgr1.1), cbr1, aldh3b2 (aldh3b4), cyp4t8, nqo1, zgc:77938, zgc:101858, ces2b, [Phase 1 proteins]); Unknown [nucleus]; ptpa [nucleus]; si:dkeyp-93a5.3 [nucleus]; scp2b [nucleus]; acaa1 [nucleus]; dbi [nucleus]; fabp1a [nucleus]; slc27a1b [nucleus]; cyp4t8 [nucleus]; apoa1b [nucleus]; cpt1ab [nucleus]; APOA2 [nucleus]; cpt2 [nucleus]; APOC3 [nucleus]; acadm [nucleus]; APOA5 [nucleus]; pltp [nucleus]; cyp7a1 [nucleus]; cyp8b3 (cyp8b1.3) [nucleus]; ccnd1 [nucleus]; cdk1 [nucleus]; cdk4 [nucleus]; mycb [nucleus]; cyp3c1 [nucleus]; fgf19 [nucleus]; sult2st3 [nucleus]; ugt5a1 [nucleus]; irs2b [nucleus]; fkbp5 [nucleus]; IP6K3 [nucleus]; ppargc1a [nucleus]; abcb4 [nucleus]; nr0b2b [nucleus]; abcb11b [nucleus]; zgc:158482 [nucleus]; slc10a1 [nucleus]; BAAT [nucleus]; slco2b1 [nucleus]

Members (261): slc7a11, hsp90aa1.2, slc26a2, nr3c1, keap1b, ccl35.1, spry1, ppardb, smarca1, cyp3c1, ncoa1, nr0b2b, tgfb2, ktn1, hbegfb, nlgn2b, srgn, ptgr1.1, ppargc1a, pdk4, zic2a, si:ch211-220e11.3, abcb11b, ncoa2, smc1al, rgs2, cbr1, cyp1a, tgfb1a, bhlhe40, arl8, il12a, slc2a11a, gstp1.1, slc2a1b, epha3, gpx1a, ugt1b3, tnfaip3, aldh3b4, src, ugt5a1, b3gnt5a, fgd4b, abcc3, mafga, gpr153, tgfa, slc2a6, dnajb1b, CABZ01090361.1, cyp7a1, cyp4t8, ces2b, sult2st3, cap2, ptgs2a, thbd, cyp8b1.3, il12bb, ifng1r, pparab, nav3, edn2, angptl4, acox1, pdgfbb, slco2b1, txnb, si:dkey-237i9.1, slc7a5, nfe2l2a, abcg5, irs2b, sod3a, pou5f3, abcb4, slc2a10, il11b, dnajc7, cyp1b1, nfkb2, mgst3a, txnrd3, gsr, nr1h4, slc19a2, il1fma, fkbp5, ncoa6, mgst2, maff, gstt2, lrrc8aa, srxn1, epb41l4b, cdc42ep3, birc2, sertad2b, hgfb, slc10a1, gpx2, abcc2, gpam, dnajc15, jun, CABZ01086812.1, egr1, s100p, etnk2, gadd45bb, snai2, cpeb4a, serpina1, pck1, fth1b, stat3, nqo1, junbb, g6pd, ackr3b, zgc:77938, mfge8a, zgc:158482, tgfbr2a, prdx6, prdx1, stom, myofl, ggt1l2.1, hsp90ab1, nr1h5, enc1, ppp1r14c, alox5ap, sqstm1, gclc, gcc1, fgf13b, pde4ba, abcc5, slc2a11b, nr1h3, slc2a13a, pgd, fasn, gclm, si:ch211-79k12.1, acaa1, cdkn1cb, rxrab, blvrb, fgfbp1b, srebf1, slc2a2, nmnat1-rbp7a, nrg1, kat2b, CABZ01025780.1, abcc4, hmox1a, polk, alas1, slc2a8, zgc:101858, esr1, slc2a12, ptpa, ep300b, tgfbr3, ankrd1a, abhd2b, ehhadh, slc2a11l, cul1b, dner, plk2a, abcg8, prrg4, mgst1.1, slc2a5, fgf19, ahrra, cdkn1bb, aip, ahr1a, jund, igfbp1b, LOC100004321, LOC571431, tnfb, ptges3a, il2, hes1, arnt, cdc37, scp2b, cpt1ab, fabp1a, ccnd1, pltp, dbi, apoa2, cpt2, apoa1b, acadm, cdk4, mycb, slc27a1b, si:dkeyp-93a5.3, cdk1, nr1i2, srpx2, ncoa3, foxo1b, nrip1b, psmc5, vdra, gstm.3, slc5a2, slc5a1, slc5a8l, slc5a10, slc5a9, slc5a6a, slc5a11, slc5a12, slc5a3a, slc5a7a, slc5a8, slc5a5, slc6a2, slc6a1a, slc6a4a, slc6a11b, slc6a9, slc6a6a, slc6a13, slc6a14, slc6a3, slc6a7, slc6a8, slc6a5, slc6a15, slc6a18, slc6a20, slc6a17, slc6a19b, slc39a1, slc39a4, slc39a10, slc39a9, slc39a6, SLC39A11, slc39a3, slc39a7, slc39a8, slc39a5, slc39a13, slc39a14, scd

Compounds: Ligand

Linked pathways: Bile acid neosynthesis; Bile acid & xenobiotics transport; Transcription factors; Phase 2 metabolism; Drug and steroid metabolism; Cell proliferation and differentiation; Metabolism; Cell proliferation and apoptosis; Antioxidant proteins; bile acid conjugation; Inflammation; EGFR pathway; Hepatocyte proliferation; mitochondrial omega-oxidation; Cholesterol catabolism; peroxisomal beta-oxidation; lipoprotein metabolism; fatty acid transport; mitochondrial beta-oxidation; Bile acid detoxification; Growth and apoptosis; Signal transduction; Transport; Nuclear receptors; Multi-drug resistance; Phase 1 proteins; Phase 2 proteins; Growth factors and receptors
Diagram labels: TATA box; CAR target genes; PXR target genes; PPAR alpha target genes; AhR target genes; Other; LXR target genes; ER target genes; GR stimulatory target genes; GR inhibitory target genes; NRF2 target genes; VDR target genes
Notes on components:
- cyp7a1: is not affected in human
- sult2st3: during fasting
- ptpa: plays a role in translocation of CAR
- Ligand: Omeprazole, TCDD, PCB
- [Hepatocyte proliferation]: in mice (possibly also in humans?)
Literature for components:
- IL17B: PMID 20619336
- nr3c1: PMID 12573484
- [Bile acid neosynthesis]: PMID 20399894
- CYP2B6: PMID 15581595
- cyp3c1: PMID 18288955
- [Bile acid & xenobiotics transport]: PMID 20399894
- nr0b2b: PMID 15581595
- ppargc1a: PMID 15581595
- UGT1A3: PMID 21420387
- tgfb1a: PMID 12573486
- il12a: PMID 16289099
- CYP2C9: PMID 18288955
- ugt1b3: PMID 21420387
- ugt5a1: PMID 21420387
- ABCC3: PMID 15581595
- cyp7a1: PMID 15581595
- ces2b: PMID 15598615
- cap2: PMID 15598615
- il12bb: PMID 16289099
- ifng1r: PMID 16289099
- [Transcription factors]: PMID 19321346
- sult2st3: PMID 17595319
- ABCB1: PMID 12611900
- slc7a5: PMID 20619336
- CYP2A6: PMID 12611900
- abcg5: PMID 21908933
- nr1h4: PMID 20399894
- il1fma: PMID 12573486
- cyp7a1: PMID 19106115
- GPX2: PMID 15923610
- ABCC2: PMID 15581595
- sult2st3: PMID 15004031
- nqo1: PMID 21189866
- junbb: PMID 12573486
- CYP2C19: PMID 18288955
- myofl: PMID 20619336
- [Antioxidant proteins]: PMID 19321346
- cyp3c1: PMID 15581595
- cyp4t8: PMID 15581595
- [bile acid conjugation]: PMID 20399894
- nr1h3: PMID 21908933
- fasn: PMID 15581595
- acaa1: PMID 14999402
- rxrab: PMID 15610735, 11803135
- srebf1: PMID 15581595
- SERPINB2: PMID 12573486
- polk: PMID 12573486
- alas1: PMID 12611900
- gstp2 (gstp1.1): PMID 12611900
- sult2st3: PMID 14978251
- esr1: PMID 21124311
- CYP2B6: PMID 18288955
- ehhadh: PMID 15581595
- CYP2A6: PMID 18288955
- abcg8: PMID 21908933
- mgst1.1: PMID 17944540
- fgf19: PMID 15581595
- ugt1b3: PMID 11343253
- ugt5a1: PMID 21420387, 18288955, 17266942
- ahrra: PMID 12573486
- cdkn1bb: PMID 12573486
- cyp1b1: PMID 12573486, 18288955, 17266942, 15598615, 20619336
- ugt1b3: PMID 21420387, 18288955, 17266942
- aldh3b2 (aldh3b4): PMID 20619336
- gstp2 (gstp1.1): PMID 18288955, 17266942
- jund: PMID 17952121
- nqo1: PMID 18288955, 17266942
- igfbp1b: PMID 15496506
- nfe2l2a: PMID 17266942
- baxa (LOC100004321): PMID 12573486
- jun: PMID 15897893
- cyp1a: PMID 12573486, 18288955, 17266942, 15598615, 20619336
- IL2: PMID 11120824
- her6 (hes1): PMID 21226706
- cyp1a: PMID 12573486, 20619336, 17266942, 18288955, 15598615
- ugt5a1: PMID 21420387, 14999402
- nr1h3: PMID 14999402
- scp2b: PMID 14999402
- cpt1ab: PMID 14999402
- APOC3: PMID 14999402
- fabp1a: PMID 14999402
- ccnd1: PMID 14999402
- pltp: PMID 14999402
- dbi: PMID 14999402
- APOA2: PMID 14999402
- cpt2: PMID 14999402
- apoa1b: PMID 14999402
- cyp4t8: PMID 14999402
- acadm: PMID 14999402
- cdk4: PMID 14999402
- cyp7a1: PMID 14999402
- mycb: PMID 14999402
- slc27a1b: PMID 14999402
- si:dkeyp-93a5.3: PMID 14999402
- APOA5: PMID 14999402
- cdk1: PMID 14999402
- cyp8b3 (cyp8b1.3): PMID 14999402
- SLCO1B1: PMID 19129222
- foxo1b: PMID 15340055
- cyp4t8: PMID 19129222
- ugt1b3: PMID 19129222
- abcc4: PMID 19129222
- gstp2 (gstp1.1): PMID 19129222
- ABCB1: PMID 19129222
- nr3c1: PMID 12573484, 15541765
- CYP2C9: PMID 15581595
- [Bile acid detoxification]: PMID 20399894
- [Inflammation]: PMID 15501915
- [Growth and apoptosis]: PMID 15501915
- [Signal transduction]: PMID 15501915
- [Metabolism]: PMID 15501915
- [Transport]: PMID 15501915
- [Phase 1 proteins]: PMID 19321346
- [Phase 2 proteins]: PMID 19321346
- [Transport]: PMID 19321346
- [Growth factors and receptors]: PMID 19321346
References:
- Mueller M et al. (2010) Nrf2 target genes are induced under marginal selenium-deficiency. Genes Nutr. PMID 21189866
- Rowlands JC et al. (1997) Aryl hydrocarbon receptor-mediated signal transduction. Crit Rev Toxicol. PMID 9099515
- Timsit YE et al. (2007) CAR and PXR: the xenobiotic-sensing receptors. Steroids. PMID 17284330
- Bock KW (2011) From differential induction of UDP-glucuronosyltransferases in rat liver to characterization of responsible ligand-activated transcription factors, and their multilevel crosstalk in humans. Biochem Pharmacol. PMID 21420387
- Nilsson S et al. (2011) Estrogen receptors: therapies targeted to receptor subtypes. Clin Pharmacol Ther. PMID 21124311
- Handschin C et al. (2005) Regulatory network of lipid-sensing nuclear receptors: roles for CAR, PXR, LXR, and FXR. Arch Biochem Biophys. PMID 15581595
- Gao H et al. (2008) Genome-wide identification of estrogen receptor alpha-binding sites in mouse liver. Mol Endocrinol. PMID 17901129
- Pavek P et al. (2008) Xenobiotic-induced transcriptional regulation of xenobiotic metabolizing enzymes of the cytochrome P450 superfamily in human extrahepatic tissues. Curr Drug Metab. PMID 18288955
- Maglich JM et al. (2003) Identification of a novel human constitutive androstane receptor (CAR) agonist and its use in the identification of CAR target genes. J Biol Chem. PMID 12611900
- Mandard S et al. (2004) Peroxisome proliferator-activated receptor alpha target genes. Cell Mol Life Sci. PMID 14999402
- Rochette-Egly C et al. (2009) Dynamic and combinatorial control of gene expression by nuclear retinoic acid receptors (RARs). Nucl Recept Signal. PMID 19471584
- Jeon MS et al. (2000) The murine IL-2 promoter contains distal regulatory elements responsive to the Ah receptor, a member of the evolutionarily conserved bHLH-PAS transcription factor family. J Immunol. PMID 11120824
- Cai Y et al. (2002) The role of hepatocyte RXR alpha in xenobiotic-sensing nuclear receptor-mediated pathways. Eur J Pharm Sci. PMID 11803135
- Smoak KA et al. (2004) Mechanisms of glucocorticoid receptor signaling during inflammation. Mech Ageing Dev. PMID 15541765
- Wang JC et al. (2004) Chromatin immunoprecipitation (ChIP) scanning identifies primary glucocorticoid receptor target genes. Proc Natl Acad Sci U S A. PMID 15501915
- Drocourt L et al. (2002) Expression of CYP3A4, CYP2B6, and CYP2C9 is regulated by the vitamin D receptor pathway in primary human hepatocytes. J Biol Chem. PMID 11991950
- Hariparsad N et al. (2009) Identification of pregnane-X receptor target genes and coactivator and corepressor binding to promoter elements in human hepatocytes. Nucleic Acids Res. PMID 19129222
- Hayes JD et al. (2009) NRF2 and KEAP1 mutations: permanent activation of an adaptive response in cancer. Trends Biochem Sci. PMID 19321346
- Banning A et al. (2005) The GI-GPx gene is a target for Nrf2. Mol Cell Biol. PMID 15923610
- Marchand A et al. (2005) 2,3,7,8-Tetrachlorodibenzo-p-dioxin induces insulin-like growth factor binding protein-1 gene expression and counteracts the negative effect of insulin. Mol Pharmacol. PMID 15496506
- Sugatani J et al. (2001) The phenobarbital response enhancer module in the human bilirubin UDP-glucuronosyltransferase UGT1A1 gene and regulation by the nuclear receptor CAR. Hepatology. PMID 11343253
- Weiss C et al. (2008) TCDD deregulates contact inhibition in rat liver oval cells via Ah receptor, JunD and cyclin A. Oncogene. PMID 17952121
- Tachibana K et al. (2005) Gene expression profiling of potential peroxisome proliferator-activated receptor (PPAR) target genes in human hepatoblastoma cell lines inducibly expressing different PPAR isoforms. Nucl Recept. PMID 16197558
- Kodama S et al. (2004) Nuclear receptors CAR and PXR cross talk with FOXO1 to regulate genes that encode drug-metabolizing and gluconeogenic enzymes. Mol Cell Biol. PMID 15340055
- Le Vee M et al. (2010) Involvement of aryl hydrocarbon receptor in basal and 2,3,7,8-tetrachlorodibenzo-p-dioxin-induced expression of target genes in primary human hepatocytes. Toxicol In Vitro. PMID 20619336
- Maglich JM et al. (2004) The nuclear receptor CAR is a regulator of thyroid hormone metabolism during caloric restriction. J Biol Chem. PMID 15004031
- Gadaleta RM et al. (2010) Bile acids and their nuclear receptor FXR: Relevance for hepatobiliary and gastrointestinal disease. Biochim Biophys Acta. PMID 20399894
- Vezina CM et al. (2004) Subchronic exposure to TCDD, PeCDF, PCB126, and PCB153: effect on hepatic gene expression. Environ Health Perspect. PMID 15598615
- Willson TM et al. (2002) PXR, CAR and drug metabolism. Nat Rev Drug Discov. PMID 12120277
- Hashimoto K et al. (2011) Crosstalk of thyroid hormone receptor and liver X receptor in lipid metabolism and beyond [Review]. Endocr J. PMID 21908933
- Li AC et al. (2004) PPAR- and LXR-dependent pathways controlling lipid metabolism and the development of atherosclerosis. J Lipid Res. PMID 15489539
- Echchgadda I et al. (2004) Dehydroepiandrosterone sulfotransferase is a target for transcriptional induction by the vitamin D receptor. Mol Pharmacol. PMID 14978251
- Echchgadda I et al. (2007) The xenobiotic-sensing nuclear receptors pregnane X receptor, constitutive androstane receptor, and orphan nuclear receptor hepatocyte nuclear factor 4alpha in the regulation of human steroid-/bile acid-sulfotransferase. Mol Endocrinol. PMID 17595319
- Weiss C et al. (2005) TCDD induces c-jun expression via a novel Ah (dioxin) receptor-mediated p38-MAPK-dependent pathway. Oncogene. PMID 15897893
- Hockley SL et al. (2007) AHR- and DNA-damage-mediated gene expression responses induced by benzo(a)pyrene in human cell lines. Chem Res Toxicol. PMID 17944540
- Mimura J et al. (2003) Functional role of AhR in the expression of toxic effects by TCDD. Biochim Biophys Acta. PMID 12573486
- Koehle C et al. (2007) Coordinate regulation of Phase I and II xenobiotic metabolisms by the Ah receptor and Nrf2. Biochem Pharmacol. PMID 17266942
- Han S et al. (2009) Mechanism of vitamin D receptor inhibition of cholesterol 7alpha-hydroxylase gene transcription in human hepatocytes. Drug Metab Dispos. PMID 19106115
- Pascussi JM et al. (2003) The expression of CYP2B6, CYP2C9 and CYP3A4 genes: a tangle of networks of nuclear and steroid receptors. Biochim Biophys Acta. PMID 12573484
- Haarmann-Stemmann T et al. (2009) Growth factors, cytokines and their receptors as downstream targets of arylhydrocarbon receptor (AhR) signaling pathways. Biochem Pharmacol. PMID 18848820
- Lindsey S et al. (2011) The aryl hydrocarbon receptor (AHR) transcription factor regulates megakaryocytic polyploidization. Br J Haematol. PMID 21226706
- Xu RX et al. (2004) A structural basis for constitutive activity in the human CAR/RXRalpha heterodimer. Mol Cell. PMID 15610735
- Krogsdam AM et al. (2002) Nuclear receptor corepressor-dependent repression of peroxisome-proliferator-activated receptor delta-mediated transactivation. Biochem J. PMID 11903058
- Rodriguez-Sosa M et al. (2005) Over-production of IFN-gamma and IL-12 in AhR-null mice. FEBS Lett. PMID 16289099